Target: ANKRD20A4P
Organism: Homo sapiens
Evidence: text mining, prediction, high-throughput screens or automatic expansion of pathway diagrams; not curated as such by hand
Identifier: Q4UJ75
Protein name: Putative ankyrin repeat domain-containing protein 20A4

Text-mined or predicted regulation:
Transcription factors without a cited paper, each regulates transcription of ANKRD20A4P: CTCF, FOXP1 [PAZAR, DoRothEA confidence D]